Organism: Mus musculus (translated from human by orthology)
Evidence: text mining, prediction, high-throughput screens or automatic expansion of pathway diagrams; not curated as such by hand

Text-mined or predicted regulation:
1. Transcription factors without a cited paper, each regulates transcription of [this gene product]: Cebpa, Ctcf, Egr1, Esr1, Ets1, Fos, Foxa1, Gata3, Spi1, Stat1, Tfap2c [PAZAR, DoRothEA confidence D]; E2f4 [ARACNe-GTEx, PAZAR, DoRothEA confidence D]; E2f7, Glyr1, Smad5 [ReMap, DoRothEA confidence D]; Hnf4a [JASPAR, PAZAR, DoRothEA confidence C]

Target: Gtpbp4
Identifier: Q99ME9
Protein name: GTP-binding protein 4